1,4-dihydroxy-2-naphthoate biosynthesis in Chryseobacterium indologenes

Class: Quinol/quinone metabolism. Proteins placed by automatic annotation (unreviewed entries).

Sub-pathway: 1,4-dihydroxy-2-naphthoate from chorismate
Step 2 of 7: 2-succinyl-5-enolpyruvyl-6-hydroxy-3-cyclohexene-1-carboxylic-acid synthase (EC 2.2.1.9). Genes: menD (AOB46_10230, A0A0N0IWN5)
  isochorismate + 2-oxoglutarate + H(+) = 5-enolpyruvoyl-6-hydroxy-2-succinyl-cyclohex-3-ene-1-carboxylate + CO2 [RHEA:25593]
Step 6 of 7: 1,4-dihydroxy-2-naphthoyl-CoA synthase (EC 4.1.3.36). Genes: menB (AOB46_12830, A0A0N0IVN1)
  2-succinylbenzoyl-CoA + H(+) = 1,4-dihydroxy-2-naphthoyl-CoA + H2O [RHEA:26562]
